One subsystem of EMBL GEMs Photobacterium ganghwense DSM 22954, a genome-scale metabolic model of Photobacterium ganghwense DSM 22954: 14 reactions and 17 genes.
The model file names no subsystems; reactions are grouped by the subsystem or pathway that their identifiers have in BiGG, VMH, KEGG or MetaCyc, so a group may be only a fragment of its pathway.

1. Allantoinase, EC 3.5.2.5
   Allantoin + H2O → Allantoate + H+  (cytosol)
   Genes: WP_047884554.1

2. Carbamate kinase, EC 2.7.2.2
   ATP + CO2 + Ammonium ⇌ ADP + Carbamoyl phosphate + 2 H+  (cytosol)
   Genes: WP_047883740.1

3. GLYCL 2, EC 2.1.2.10
   CO2 + 5,10-Methylenetetrahydrofolate + NADH + Ammonium → Glycine + NAD+ + 5,6,7,8-Tetrahydrofolate  (cytosol)
   Genes: WP_047884837.1

4. NADH:flavorubredoxin oxidoreductase, EC 1.7.1.14
   H+ + NADH + 2 Nitric oxide → H2O + Nitrous oxide + NAD+  (cytosol)
   Genes: WP_047884480.1 and WP_047884481.1

5. Nitrous oxide reductase (nadh), EC 1.7.99.6
   H+ + Nitrous oxide + NADH → H2O + NAD+ + Nitrogen  (cytosol)
   Genes: WP_047884029.1

6. Nitrate reductase (Ubiquinol-8)
   Ubiquinol-8 [cytosol] + Nitrate [periplasm] → Ubiquinone-8 [cytosol] + H2O [periplasm] + Nitrite [periplasm]
   Genes: WP_047883887.1 and WP_047885519.1 and WP_047885521.1

7. Nitrite Reductase (Ubiquinole-8, periplasm)
   3 Ubiquinol-8 [cytosol] + 2 H+ [periplasm] + Nitrite [periplasm] → 3 Ubiquinone-8 [cytosol] + 2 H2O [periplasm] + Ammonium [periplasm]
   Genes: WP_047883466.1 and WP_047883467.1 and WP_047883468.1 and WP_047883469.1

8. Nitrite Reductase (Menaquinole-8, periplasm)
   3 Menaquinol 8 [cytosol] + 2 H+ [periplasm] + Nitrite [periplasm] → 3 Menaquinone 8 [cytosol] + 2 H2O [periplasm] + Ammonium [periplasm]
   Genes: WP_047883466.1 and WP_047883467.1 and WP_047883468.1 and WP_047883469.1

9. Nitrate reductase (Menaquinol-8) (periplasm), EC 1.7.99.4
   Menaquinol 8 [cytosol] + Nitrate [periplasm] → Menaquinone 8 [cytosol] + H2O [periplasm] + Nitrite [periplasm]
   Genes: WP_047883887.1 and WP_047885519.1 and WP_047885521.1

10. Nitric oxide dioxygenase, EC 1.14.12.17
   NADH + 2 Nitric oxide + 2 O2 → H+ + NAD+ + 2 Nitrate  (cytosol)
   Genes: WP_047887596.1

11. Ferredoxin-nitrate reductase, EC 1.7.7.2
   2 H+ + Nitrate + 2 Reduced ferredoxin → H2O + Nitrite + 2 Oxidized ferredoxin  (cytosol)
   Genes: WP_047885141.1

12. Nitric oxide dioxygenase, EC 1.14.12.17
   NADPH + 2 Nitric oxide + 2 O2 → H+ + NADP+ + 2 Nitrate  (cytosol)
   Genes: WP_047887596.1

13. Tyramine:oxygen oxidoreductase(deaminating)(flavin-containing) (periplasm), EC 1.4.99.4
   H2O + O2 + Tyramine → 4-Hydroxyphenylacetaldehyde + Hydrogen peroxide + Ammonium  (periplasm)

14. Ureidoglycolate hydrolase, EC 3.5.3.19
   2 H+ + H2O + (-)-Ureidoglycolate → CO2 + Glyoxylate + 2 Ammonium  (cytosol)
   Genes: WP_047884551.1 or WP_047887881.1

Subsystem: Nitrogen metabolism